Phosphatidylinositol phosphate biosynthesis in Streptomyces triticiradicis

Class: Phospholipid metabolism. Proteins placed by automatic annotation (unreviewed entries).

Member. Genes: F8144_07485 (A0A7J5DLN1)
  1,2-di-(9Z-octadecenoyl)-sn-glycero-3-cytidine-5'-diphosphate + 1D-myo-inositol 3-phosphate = 1,2-di-(9Z-octadecenoyl)-sn-glycero-3-phospho-(1D-myo-inositol-3-phosphate) + CMP + H(+) [RHEA:61216]
  a CDP-1,2-diacyl-sn-glycerol + 1D-myo-inositol 3-phosphate = a 1,2-diacyl-sn-glycero-3-phospho-(1D-myo-inositol-3-phosphate) + CMP + H(+) [RHEA:60504]
